AALP_AA1G285500 targets
Arabis alpina, PlantRegMap

Method: promoter scan with the factor's binding motif, no further support

Genes with the motif in their promoter (576):
AALP_AA1G004500, AALP_AA1G011600, AALP_AA1G011700, AALP_AA1G020400, AALP_AA1G024300, AALP_AA1G032500, AALP_AA1G034000, AALP_AA1G042900, AALP_AA1G053900, AALP_AA1G054000, AALP_AA1G056900, AALP_AA1G059300, AALP_AA1G061100, AALP_AA1G067700, AALP_AA1G067800, AALP_AA1G074800, AALP_AA1G088200, AALP_AA1G091600, AALP_AA1G100500, AALP_AA1G102700, AALP_AA1G107600, AALP_AA1G111500, AALP_AA1G125400, AALP_AA1G125600, AALP_AA1G126600,
AALP_AA1G134100, AALP_AA1G134600, AALP_AA1G155400, AALP_AA1G156600, AALP_AA1G156700, AALP_AA1G165000, AALP_AA1G173500, AALP_AA1G178600, AALP_AA1G184900, AALP_AA1G191200, AALP_AA1G194700, AALP_AA1G194800, AALP_AA1G199900, AALP_AA1G200000, AALP_AA1G200400, AALP_AA1G204700, AALP_AA1G205600, AALP_AA1G218200, AALP_AA1G220400, AALP_AA1G227700, AALP_AA1G235000, AALP_AA1G255400, AALP_AA1G259300, AALP_AA1G277600, AALP_AA1G292400,
AALP_AA1G304600, AALP_AA1G305000, AALP_AA1G305100, AALP_AA1G317700, AALP_AA1G339300, AALP_AA1G340100, AALP_AA1G346500, AALP_AA2G002800, AALP_AA2G008700, AALP_AA2G009700, AALP_AA2G013200, AALP_AA2G016900, AALP_AA2G018000, AALP_AA2G018200, AALP_AA2G021400, AALP_AA2G021500, AALP_AA2G025300, AALP_AA2G042400, AALP_AA2G057900, AALP_AA2G062200, AALP_AA2G065100, AALP_AA2G080400, AALP_AA2G084100, AALP_AA2G089700, AALP_AA2G091700,
AALP_AA2G091800, AALP_AA2G094100, AALP_AA2G095200, AALP_AA2G096200, AALP_AA2G111600, AALP_AA2G113800, AALP_AA2G134400, AALP_AA2G137000, AALP_AA2G137100, AALP_AA2G162100, AALP_AA2G177700, AALP_AA2G177800, AALP_AA2G178900, AALP_AA2G181400, AALP_AA2G182200, AALP_AA2G183300, AALP_AA2G194800, AALP_AA2G200700, AALP_AA2G207800, AALP_AA2G223700, AALP_AA2G223800, AALP_AA2G223900, AALP_AA2G230200, AALP_AA2G230900, AALP_AA2G242500,
AALP_AA2G251500, AALP_AA2G252200, AALP_AA2G263400, AALP_AA3G002700, AALP_AA3G021700, AALP_AA3G024500, AALP_AA3G034300, AALP_AA3G036900, AALP_AA3G038300, AALP_AA3G041400, AALP_AA3G049500, AALP_AA3G052500, AALP_AA3G053800, AALP_AA3G067300, AALP_AA3G067400, AALP_AA3G072500, AALP_AA3G086700, AALP_AA3G094200, AALP_AA3G106800, AALP_AA3G108900, AALP_AA3G109100, AALP_AA3G112800, AALP_AA3G126400, AALP_AA3G133000, AALP_AA3G133100,
AALP_AA3G133600, AALP_AA3G144100, AALP_AA3G160900, AALP_AA3G163500, AALP_AA3G181600, AALP_AA3G195300, AALP_AA3G199500, AALP_AA3G199600, AALP_AA3G201800, AALP_AA3G202000, AALP_AA3G212800, AALP_AA3G217600, AALP_AA3G236300, AALP_AA3G239700, AALP_AA3G247500, AALP_AA3G249600, AALP_AA3G256100, AALP_AA3G263800, AALP_AA3G267700, AALP_AA3G280900, AALP_AA3G283800, AALP_AA3G290900, AALP_AA3G292900, AALP_AA3G294900, AALP_AA3G295100,
AALP_AA3G310600, AALP_AA3G312900, AALP_AA3G314100, AALP_AA3G316000, AALP_AA3G324900, AALP_AA3G328800, AALP_AA3G338800, AALP_AA3G344600, AALP_AA3G347100, AALP_AA3G349600, AALP_AA3G355200, AALP_AA3G359200, AALP_AA4G000300, AALP_AA4G002800, AALP_AA4G010600, AALP_AA4G015500, AALP_AA4G017300, AALP_AA4G026200, AALP_AA4G026700, AALP_AA4G029100, AALP_AA4G031800, AALP_AA4G034300, AALP_AA4G036900, AALP_AA4G043900, AALP_AA4G047200,
AALP_AA4G050800, AALP_AA4G056700, AALP_AA4G056800, AALP_AA4G056900, AALP_AA4G067500, AALP_AA4G070100, AALP_AA4G076500, AALP_AA4G084500, AALP_AA4G091900, AALP_AA4G098400, AALP_AA4G103000, AALP_AA4G124500, AALP_AA4G126400, AALP_AA4G133100, AALP_AA4G135200, AALP_AA4G135300, AALP_AA4G139300, AALP_AA4G141700, AALP_AA4G153900, AALP_AA4G156800, AALP_AA4G160800, AALP_AA4G161800, AALP_AA4G164000, AALP_AA4G172000, AALP_AA4G177900,
AALP_AA4G185500, AALP_AA4G195300, AALP_AA4G196500, AALP_AA4G197500, AALP_AA4G203700, AALP_AA4G209700, AALP_AA4G223700, AALP_AA4G229500, AALP_AA4G237200, AALP_AA4G239200, AALP_AA4G247500, AALP_AA4G252600, AALP_AA4G253900, AALP_AA4G254800, AALP_AA4G254900, AALP_AA4G255300, AALP_AA4G265200, AALP_AA5G013300, AALP_AA5G014200, AALP_AA5G019100, AALP_AA5G020800, AALP_AA5G038600, AALP_AA5G050400, AALP_AA5G071000, AALP_AA5G075800,
AALP_AA5G076500, AALP_AA5G078800, AALP_AA5G090300, AALP_AA5G090900, AALP_AA5G093400, AALP_AA5G107400, AALP_AA5G109100, AALP_AA5G110100, AALP_AA5G113600, AALP_AA5G122300, AALP_AA5G126000, AALP_AA5G127200, AALP_AA5G128000, AALP_AA5G129500, AALP_AA5G130400, AALP_AA5G132800, AALP_AA5G134200, AALP_AA5G138400, AALP_AA5G149800, AALP_AA5G152900, AALP_AA5G157300, AALP_AA5G162000, AALP_AA5G163100, AALP_AA5G165600, AALP_AA5G165700,
AALP_AA5G173100, AALP_AA5G176900, AALP_AA5G194900, AALP_AA5G203100, AALP_AA5G214200, AALP_AA5G214300, AALP_AA5G226000, AALP_AA5G229000, AALP_AA5G229400, AALP_AA5G258900, AALP_AA5G263700, AALP_AA5G267800, AALP_AA5G273400, AALP_AA5G275100, AALP_AA5G275200, AALP_AA5G290300, AALP_AA6G000600, AALP_AA6G007900, AALP_AA6G014000, AALP_AA6G035300, AALP_AA6G035800, AALP_AA6G037100, AALP_AA6G039400, AALP_AA6G039600, AALP_AA6G044600,
AALP_AA6G053800, AALP_AA6G057600, AALP_AA6G057700, AALP_AA6G062200, AALP_AA6G069900, AALP_AA6G070900, AALP_AA6G079200, AALP_AA6G079300, AALP_AA6G089000, AALP_AA6G090300, AALP_AA6G092200, AALP_AA6G107800, AALP_AA6G126000, AALP_AA6G127800, AALP_AA6G132100, AALP_AA6G134600, AALP_AA6G150900, AALP_AA6G154600, AALP_AA6G162800, AALP_AA6G170500, AALP_AA6G176600, AALP_AA6G182000, AALP_AA6G184200, AALP_AA6G186500, AALP_AA6G207200,
AALP_AA6G211400, AALP_AA6G211800, AALP_AA6G218900, AALP_AA6G223200, AALP_AA6G230200, AALP_AA6G235500, AALP_AA6G242900, AALP_AA6G269800, AALP_AA6G271600, AALP_AA6G274400, AALP_AA6G275600, AALP_AA6G282200, AALP_AA6G285900, AALP_AA6G296800, AALP_AA6G299500, AALP_AA6G304200, AALP_AA6G304900, AALP_AA6G316900, AALP_AA6G322100, AALP_AA6G326600, AALP_AA6G327000, AALP_AA6G333700, AALP_AA6G335900, AALP_AA6G336600, AALP_AA6G348500,
AALP_AA6G355800, AALP_AA7G001900, AALP_AA7G019000, AALP_AA7G020600, AALP_AA7G021900, AALP_AA7G022400, AALP_AA7G022800, AALP_AA7G030300, AALP_AA7G039500, AALP_AA7G044600, AALP_AA7G050400, AALP_AA7G056000, AALP_AA7G056100, AALP_AA7G057600, AALP_AA7G060800, AALP_AA7G088500, AALP_AA7G098200, AALP_AA7G105000, AALP_AA7G114800, AALP_AA7G116100, AALP_AA7G116500, AALP_AA7G119000, AALP_AA7G122800, AALP_AA7G123900, AALP_AA7G132300,
AALP_AA7G133900, AALP_AA7G147800, AALP_AA7G150700, AALP_AA7G156700, AALP_AA7G157600, AALP_AA7G166200, AALP_AA7G167300, AALP_AA7G173000, AALP_AA7G174700, AALP_AA7G178100, AALP_AA7G182200, AALP_AA7G184800, AALP_AA7G199200, AALP_AA7G202700, AALP_AA7G209300, AALP_AA7G211200, AALP_AA7G237100, AALP_AA7G245200, AALP_AA7G247000, AALP_AA7G248100, AALP_AA7G255500, AALP_AA7G264700, AALP_AA7G265300, AALP_AA7G266800, AALP_AA7G270200,
AALP_AA8G009100, AALP_AA8G011900, AALP_AA8G018300, AALP_AA8G020300, AALP_AA8G028000, AALP_AA8G034200, AALP_AA8G034400, AALP_AA8G043100, AALP_AA8G045700, AALP_AA8G051000, AALP_AA8G055700, AALP_AA8G060500, AALP_AA8G103500, AALP_AA8G109300, AALP_AA8G112200, AALP_AA8G118400, AALP_AA8G122500, AALP_AA8G123700, AALP_AA8G125700, AALP_AA8G132100, AALP_AA8G137500, AALP_AA8G138900, AALP_AA8G142500, AALP_AA8G142600, AALP_AA8G146400,
AALP_AA8G153300, AALP_AA8G155800, AALP_AA8G155900, AALP_AA8G160200, AALP_AA8G161700, AALP_AA8G165200, AALP_AA8G165300, AALP_AA8G166400, AALP_AA8G171200, AALP_AA8G174700, AALP_AA8G178400, AALP_AA8G181300, AALP_AA8G184700, AALP_AA8G189400, AALP_AA8G190000, AALP_AA8G194500, AALP_AA8G206600, AALP_AA8G211900, AALP_AA8G212800, AALP_AA8G214500, AALP_AA8G215200, AALP_AA8G216500, AALP_AA8G224300, AALP_AA8G234800, AALP_AA8G237900,
AALP_AA8G241400, AALP_AA8G247100, AALP_AA8G248000, AALP_AA8G254400, AALP_AA8G256700, AALP_AA8G256800, AALP_AA8G269500, AALP_AA8G271500, AALP_AA8G276400, AALP_AA8G277000, AALP_AA8G280300, AALP_AA8G284500, AALP_AA8G299300, AALP_AA8G299400, AALP_AA8G310600, AALP_AA8G316300, AALP_AA8G317800, AALP_AA8G320600, AALP_AA8G321600, AALP_AA8G321900, AALP_AA8G333700, AALP_AA8G340900, AALP_AA8G342200, AALP_AA8G342300, AALP_AA8G344900,
AALP_AA8G350900, AALP_AA8G357600, AALP_AA8G360500, AALP_AA8G361400, AALP_AA8G368200, AALP_AA8G376100, AALP_AA8G380600, AALP_AA8G382300, AALP_AA8G389200, AALP_AA8G392500, AALP_AA8G409200, AALP_AA8G427900, AALP_AA8G428100, AALP_AA8G429400, AALP_AA8G438700, AALP_AA8G445300, AALP_AA8G448300, AALP_AA8G448800, AALP_AA8G449600, AALP_AA8G455300, AALP_AA8G462900, AALP_AA8G463000, AALP_AA8G463500, AALP_AA8G466300, AALP_AA8G468900,
AALP_AA8G483300, AALP_AA8G490600, AALP_AA8G515600, AALP_AAs39056U000500, AALP_AAs39376U000100, AALP_AAs39623U000200, AALP_AAs39623U000300, AALP_AAs39993U000100, AALP_AAs40007U000300, AALP_AAs40007U000400, AALP_AAs40079U000300, AALP_AAs40205U000100, AALP_AAs40209U000200, AALP_AAs40564U000100, AALP_AAs41087U000100, AALP_AAs41215U000100, AALP_AAs42262U000300, AALP_AAs42697U000500, AALP_AAs42697U000600, AALP_AAs42938U000100, AALP_AAs43016U000400, AALP_AAs43442U000100, AALP_AAs44589U000200, AALP_AAs45078U000200, AALP_AAs45682U000200,
AALP_AAs45935U000100, AALP_AAs45940U000100, AALP_AAs47338U000100, AALP_AAs48021U000700, AALP_AAs48387U000300, AALP_AAs48501U000300, AALP_AAs48547U000100, AALP_AAs48547U000200, AALP_AAs48547U000300, AALP_AAs49767U000300, AALP_AAs49767U000500, AALP_AAs50029U000300, AALP_AAs50181U000200, AALP_AAs50665U000300, AALP_AAs50793U000100, AALP_AAs51418U000300, AALP_AAs51526U000200, AALP_AAs51668U000100, AALP_AAs51685U000100, AALP_AAs51720U000200, AALP_AAs51970U000200, AALP_AAs52579U000100, AALP_AAs52710U000100, AALP_AAs53725U000100, AALP_AAs53995U000100,
AALP_AAs53995U000200, AALP_AAs54367U000500, AALP_AAs54424U000200, AALP_AAs55334U000100, AALP_AAs55560U000400, AALP_AAs55560U000800, AALP_AAs55574U000100, AALP_AAs56451U000100, AALP_AAs56912U000200, AALP_AAs56912U000400, AALP_AAs57866U000100, AALP_AAs57907U000300, AALP_AAs59482U000200, AALP_AAs60114U000100, AALP_AAs60122U000100, AALP_AAs60338U000100, AALP_AAs60364U000100, AALP_AAs60498U000100, AALP_AAs60861U000100, AALP_AAs61625U000200, AALP_AAs61898U000100, AALP_AAs62041U000400, AALP_AAs62283U000100, AALP_AAs62710U000200, AALP_AAs63008U000200,
AALP_AAs63571U000400, AALP_AAs63595U000400, AALP_AAs65133U000100, AALP_AAs65400U000600, AALP_AAs65926U000200, AALP_AAs65934U001200, AALP_AAs65984U000200, AALP_AAs66639U000100, AALP_AAs66918U000200, AALP_AAs67487U000100, AALP_AAs68056U000100, AALP_AAs68231U000200, AALP_AAs68745U000300, AALP_AAs69390U000600, AALP_AAs69390U000800, AALP_AAs69829U000200, AALP_AAs70527U000100, AALP_AAs71109U000300, AALP_AAs71159U000200, AALP_AAs71535U000500, AALP_AAs72209U000100, AALP_AAs73658U000100, AALP_AAs73682U000100, AALP_AAs74016U000400, AALP_AAs75063U000100,
AALP_AAs75065U000400
